MapMan bin: Chromatin organisation > nucleosome remodeling > SWI/SNF chromatin remodeling complexes > core modules > component SWP73
Species: Asparagus officinalis
Database: MapMan bin assignment (PLAZA 5.0)
Identifier: 12.4.1.1.3
Parent bin: Chromatin organisation > nucleosome remodeling > SWI/SNF chromatin remodeling complexes > core modules

Genes assigned to this bin (1):
- evm.TU.AsparagusV1_02.454.V1.1
